Protein ubiquitination

Organism: Mus musculus
Source: Reactome R-MMU-8852135; GO: protein ubiquitination (GO:0016567)

Inferred computationally, by protein orthology, from the curated human pathway; names of forms and residue numbers follow that pathway's proteins.

References, PMID: 25815272, 23800009, 22389392, 19754430, 23061719, 19436320, 23732108, 22708562, 24652853, 17588513, 24699078, 27002219, 23747565, 26235645, 19489725, 25833379, 19775879, 26085183, 24457024, 27312108, 23912815, 23624913, 23657496, 25175772, 19940261, 21883762, 26187467

Part of: Post-translational protein modification
Child pathways:
- E3 ubiquitin ligases ubiquitinate target proteins
- Synthesis of active ubiquitin: roles of E1 and E2 enzymes

Participating genes (sub-pathways included) (66): Bcl10, Cdc34, Cdc73, Ctr9, H2bc1, H2bc12, H2bc18, H2bc21, H2bc22, H2bc3, H2bc4, H2bc7, H2bc9, Hltf, Leo1, Otulin, Paf1, Pcna, Pex10, Pex12, Pex13, Pex14, Pex2, Pex5, Prkdc, Rad18, Rnf144a, Rnf152, Rnf181, Rnf20, Rnf40, Rps27a, Rraga, Shprh, Skic8, Uba1, Uba52, Uba6, Ubb, Ubc, Ube2a, Ube2b, Ube2c, Ube2d1, Ube2d2a, Ube2d3, Ube2e1, Ube2e3, Ube2g1, Ube2g2, Ube2h, Ube2k, Ube2l3, Ube2n, Ube2q2, Ube2r2, Ube2s, Ube2t, Ube2v2, Ube2w, Ube2z, Uchl3, Usp5, Usp7, Usp9x, Wac